Pathway: Polycomb repressive complex - Anopheles coustani
KEGG pathway acos03083
Organism: Anopheles coustani (Eukaryotes > Animals > Insects > Diptera)
Derived from the reference map by orthology, which does not show that the pathway is active here.
Only part of this genome's gene assignments is listed here.
Class: Genetic Information Processing > Chromosome

Genes
  131262272: S-phase kinase-associated protein 1 [K03094]
  CkIIbeta (131260777): casein kinase II subunit beta [K03115]
  Max (131272814): Max protein [K04453]
  nej (131269799): E1A/CREB-binding protein [K04498; EC 2.3.1.48]
  Dp (131263835): transcription factor Dp-1 [K04683]
  HDAC1 (131262446): histone deacetylase 1/2 [K06067; EC 3.5.1.98]
  131266857: transcription factor YY [K09201]
  sxc (131266926): protein O-GlcNAc transferase [K09667; EC 2.4.1.255]
  Kdm2 (131271393): F-box and leucine-rich repeat protein 10/11 [K10276; EC 1.14.11.27]
  Sce (131272473): E3 ubiquitin-protein ligase RNF1/2 [K10695; EC 2.3.2.27]
  Caf1-55 (131258733): histone-binding protein RBBP4 [K10752]
  E(z) (131262377): [histone H3]-lysine27 N-trimethyltransferase EZH2 [K11430; EC 2.1.1.356]
  131272330: polyhomeotic-like protein 1 [K11456]
  131264797: polycomb group RING finger protein 4 [K11459]
  escl (131262056): polycomb protein EED [K11462]
  Su(z)12 (131260999): polycomb protein SUZ12 [K11463]
  Scm (131272705): sex comb on midleg-like protein 2 [K11465]
  RYBP (131262801): YY1-associated factor 2 [K11468]
  Jarid2 (131266354): protein Jumonji [K11478]
  aurB (131263244): aurora kinase B [K11479; EC 2.7.11.1]
  Pcl (131269176): metal regulatory transcription factor 2 [K11485]
  l(3)73Ah (131258979): polycomb group RING finger protein 3 [K11488]
  wap (131269736): DDB1- and CUL4-associated factor 7 [K11805]
  Usp7 (131266191): ubiquitin carboxyl-terminal hydrolase 7 [K11838; EC 3.4.19.12]
  131263394: pre-rRNA-processing protein IPI1 [K14827]
  wds (131271584): COMPASS component SWD3 [K14963]
  Hcf (131262501): host cell factor 1 [K14966]
